MapMan bin: Protein modification > glycosylation > O-linked glycosylation > serine/threonine O-linked glycosylation > N-acetylglucosamine transferase (SEC)
Species: Salvia bowleyana
Database: MapMan bin assignment (PLAZA 5.0)
Identifier: 18.1.2.2.2
Parent bin: Protein modification > glycosylation > O-linked glycosylation > serine/threonine O-linked glycosylation

Genes assigned to this bin (1):
- SalBow2G2507
